# LOC_Os04g46240 targets (part 1 of 11)

Organism: Oryza sativa Japonica Group
Source: PlantRegMap

Genes with the motif in their promoter (17433):
60SP0, ASA2, BIP1, CFL1, ChrSy.fgenesh.gene.13, ChrSy.fgenesh.gene.20, ChrSy.fgenesh.gene.21, ChrSy.fgenesh.gene.24, ChrSy.fgenesh.gene.26, ChrSy.fgenesh.gene.28, ChrSy.fgenesh.gene.30, ChrSy.fgenesh.gene.37, ChrSy.fgenesh.gene.43, ChrSy.fgenesh.gene.47, ChrSy.fgenesh.gene.49, ChrSy.fgenesh.gene.5, ChrSy.fgenesh.gene.51, ChrSy.fgenesh.gene.55, ChrSy.fgenesh.gene.6, ChrSy.fgenesh.gene.66, ChrSy.fgenesh.gene.67, ChrSy.fgenesh.gene.69, ChrSy.fgenesh.gene.70, ChrSy.fgenesh.gene.71, ChrSy.fgenesh.gene.74,
ChrSy.fgenesh.gene.80, ChrSy.fgenesh.gene.85, ChrSy.fgenesh.gene.86, ChrSy.fgenesh.gene.89, ChrUn.fgenesh.gene.17, ChrUn.fgenesh.gene.19, ChrUn.fgenesh.gene.25, ChrUn.fgenesh.gene.27, ChrUn.fgenesh.gene.38, ChrUn.fgenesh.gene.39, ChrUn.fgenesh.gene.52, ChrUn.fgenesh.gene.53, ChrUn.fgenesh.gene.54, ChrUn.fgenesh.gene.61, ChrUn.fgenesh.gene.63, ChrUn.fgenesh.gene.65, ChrUn.fgenesh.gene.66, ChrUn.fgenesh.gene.68, ChrUn.fgenesh.gene.69, ChrUn.fgenesh.gene.7, ChrUn.fgenesh.gene.71, ChrUn.fgenesh.gene.73, ChrUn.fgenesh.gene.74, ChrUn.fgenesh.gene.78, ChrUn.fgenesh.gene.79,
ChrUn.fgenesh.gene.81, ChrUn.fgenesh.gene.83, ChrUn.fgenesh.gene.85, ChrUn.fgenesh.gene.86, ChrUn.fgenesh.gene.92, ChrUn.fgenesh.gene.96, CRO1, CWZF7, DCD1, FBA1, FEN1A, GA20OX3, GATA15, KIN14I, KIN7J, LOC_Os01g01019, LOC_Os01g01030, LOC_Os01g01060, LOC_Os01g01110, LOC_Os01g01115, LOC_Os01g01130, LOC_Os01g01230, LOC_Os01g01250, LOC_Os01g01280, LOC_Os01g01302,
LOC_Os01g01369, LOC_Os01g01380, LOC_Os01g01420, LOC_Os01g01440, LOC_Os01g01510, LOC_Os01g01540, LOC_Os01g01550, LOC_Os01g01570, LOC_Os01g01580, LOC_Os01g01590, LOC_Os01g01620, LOC_Os01g01730, LOC_Os01g01760, LOC_Os01g01810, LOC_Os01g01830, LOC_Os01g01860, LOC_Os01g01900, LOC_Os01g01910, LOC_Os01g01930, LOC_Os01g01960, LOC_Os01g02100, LOC_Os01g02139, LOC_Os01g02170, LOC_Os01g02180, LOC_Os01g02200,
LOC_Os01g02310, LOC_Os01g02320, LOC_Os01g02334, LOC_Os01g02470, LOC_Os01g02480, LOC_Os01g02580, LOC_Os01g02720, LOC_Os01g02860, LOC_Os01g02880, LOC_Os01g02970, LOC_Os01g02980, LOC_Os01g02990, LOC_Os01g03010, LOC_Os01g03020, LOC_Os01g03030, LOC_Os01g03050, LOC_Os01g03070, LOC_Os01g03110, LOC_Os01g03210, LOC_Os01g03220, LOC_Os01g03250, LOC_Os01g03280, LOC_Os01g03300, LOC_Os01g03350, LOC_Os01g03380,
LOC_Os01g03410, LOC_Os01g03429, LOC_Os01g03464, LOC_Os01g03520, LOC_Os01g03600, LOC_Os01g03630, LOC_Os01g03650, LOC_Os01g03660, LOC_Os01g03730, LOC_Os01g03770, LOC_Os01g03790, LOC_Os01g03820, LOC_Os01g03860, LOC_Os01g03900, LOC_Os01g03940, LOC_Os01g03960, LOC_Os01g03970, LOC_Os01g03980, LOC_Os01g03989, LOC_Os01g04020, LOC_Os01g04110, LOC_Os01g04130, LOC_Os01g04230, LOC_Os01g04250, LOC_Os01g04350,
LOC_Os01g04530, LOC_Os01g04580, LOC_Os01g04600, LOC_Os01g04680, LOC_Os01g04730, LOC_Os01g04780, LOC_Os01g04790, LOC_Os01g04860, LOC_Os01g04900, LOC_Os01g04910, LOC_Os01g04990, LOC_Os01g05000, LOC_Os01g05020, LOC_Os01g05060, LOC_Os01g05090, LOC_Os01g05120, LOC_Os01g05140, LOC_Os01g05200, LOC_Os01g05210, LOC_Os01g05220, LOC_Os01g05250, LOC_Os01g05280, LOC_Os01g05289, LOC_Os01g05340, LOC_Os01g05350,
LOC_Os01g05370, LOC_Os01g05410, LOC_Os01g05440, LOC_Os01g05450, LOC_Os01g05460, LOC_Os01g05470, LOC_Os01g05510, LOC_Os01g05530, LOC_Os01g05540, LOC_Os01g05550, LOC_Os01g05560, LOC_Os01g05580, LOC_Os01g05680, LOC_Os01g05770, LOC_Os01g05800, LOC_Os01g05820, LOC_Os01g05850, LOC_Os01g05860, LOC_Os01g05870, LOC_Os01g06000, LOC_Os01g06030, LOC_Os01g06040, LOC_Os01g06080, LOC_Os01g06110, LOC_Os01g06130,
LOC_Os01g06140, LOC_Os01g06150, LOC_Os01g06170, LOC_Os01g06240, LOC_Os01g06250, LOC_Os01g06290, LOC_Os01g06330, LOC_Os01g06340, LOC_Os01g06350, LOC_Os01g06360, LOC_Os01g06370, LOC_Os01g06380, LOC_Os01g06390, LOC_Os01g06400, LOC_Os01g06410, LOC_Os01g06420, LOC_Os01g06430, LOC_Os01g06440, LOC_Os01g06454, LOC_Os01g06460, LOC_Os01g06470, LOC_Os01g06510, LOC_Os01g06540, LOC_Os01g06570, LOC_Os01g06600,
LOC_Os01g06610, LOC_Os01g06650, LOC_Os01g06710, LOC_Os01g06750, LOC_Os01g06760, LOC_Os01g06810, LOC_Os01g06910, LOC_Os01g06940, LOC_Os01g06970, LOC_Os01g06980, LOC_Os01g06990, LOC_Os01g07000, LOC_Os01g07010, LOC_Os01g07020, LOC_Os01g07050, LOC_Os01g07060, LOC_Os01g07080, LOC_Os01g07110, LOC_Os01g07120, LOC_Os01g07160, LOC_Os01g07170, LOC_Os01g07260, LOC_Os01g07320, LOC_Os01g07340, LOC_Os01g07350,
LOC_Os01g07364, LOC_Os01g07370, LOC_Os01g07382, LOC_Os01g07430, LOC_Os01g07490, LOC_Os01g07500, LOC_Os01g07590, LOC_Os01g07610, LOC_Os01g07640, LOC_Os01g07660, LOC_Os01g07670, LOC_Os01g07680, LOC_Os01g07810, LOC_Os01g07870, LOC_Os01g07880, LOC_Os01g07900, LOC_Os01g07910, LOC_Os01g07930, LOC_Os01g08010, LOC_Os01g08020, LOC_Os01g08050, LOC_Os01g08100, LOC_Os01g08150, LOC_Os01g08160, LOC_Os01g08180,
LOC_Os01g08290, LOC_Os01g08300, LOC_Os01g08320, LOC_Os01g08360, LOC_Os01g08464, LOC_Os01g08510, LOC_Os01g08560, LOC_Os01g08570, LOC_Os01g08580, LOC_Os01g08590, LOC_Os01g08600, LOC_Os01g08610, LOC_Os01g08630, LOC_Os01g08640, LOC_Os01g08670, LOC_Os01g08680, LOC_Os01g08700, LOC_Os01g08760, LOC_Os01g08770, LOC_Os01g08790, LOC_Os01g08820, LOC_Os01g08830, LOC_Os01g08850, LOC_Os01g08880, LOC_Os01g08890,
LOC_Os01g08960, LOC_Os01g08970, LOC_Os01g08990, LOC_Os01g09020, LOC_Os01g09060, LOC_Os01g09110, LOC_Os01g09130, LOC_Os01g09140, LOC_Os01g09160, LOC_Os01g09212, LOC_Os01g09220, LOC_Os01g09230, LOC_Os01g09246, LOC_Os01g09260, LOC_Os01g09270, LOC_Os01g09280, LOC_Os01g09290, LOC_Os01g09310, LOC_Os01g09340, LOC_Os01g09350, LOC_Os01g09360, LOC_Os01g09400, LOC_Os01g09420, LOC_Os01g09430, LOC_Os01g09460,
LOC_Os01g09500, LOC_Os01g09510, LOC_Os01g09530, LOC_Os01g09560, LOC_Os01g09650, LOC_Os01g09660, LOC_Os01g09665, LOC_Os01g09680, LOC_Os01g09720, LOC_Os01g09750, LOC_Os01g09760, LOC_Os01g09770, LOC_Os01g09830, LOC_Os01g09870, LOC_Os01g09880, LOC_Os01g09930, LOC_Os01g09940, LOC_Os01g09970, LOC_Os01g10000, LOC_Os01g10010, LOC_Os01g10040, LOC_Os01g10060, LOC_Os01g10090, LOC_Os01g10100, LOC_Os01g10150,
LOC_Os01g10180, LOC_Os01g10195, LOC_Os01g10200, LOC_Os01g10230, LOC_Os01g10240, LOC_Os01g10260, LOC_Os01g10270, LOC_Os01g10280, LOC_Os01g10290, LOC_Os01g10300, LOC_Os01g10310, LOC_Os01g10320, LOC_Os01g10340, LOC_Os01g10350, LOC_Os01g10420, LOC_Os01g10460, LOC_Os01g10470, LOC_Os01g10480, LOC_Os01g10490, LOC_Os01g10560, LOC_Os01g10580, LOC_Os01g10600, LOC_Os01g10610, LOC_Os01g10630, LOC_Os01g10650,
LOC_Os01g10660, LOC_Os01g10750, LOC_Os01g10760, LOC_Os01g10780, LOC_Os01g10790, LOC_Os01g10820, LOC_Os01g10850, LOC_Os01g10900, LOC_Os01g10930, LOC_Os01g10940, LOC_Os01g11020, LOC_Os01g11070, LOC_Os01g11080, LOC_Os01g11190, LOC_Os01g11260, LOC_Os01g11340, LOC_Os01g11350, LOC_Os01g11360, LOC_Os01g11390, LOC_Os01g11480, LOC_Os01g11500, LOC_Os01g11580, LOC_Os01g11600, LOC_Os01g11670, LOC_Os01g11690,
LOC_Os01g11740, LOC_Os01g11770, LOC_Os01g11780, LOC_Os01g11830, LOC_Os01g11850, LOC_Os01g11880, LOC_Os01g11920, LOC_Os01g11970, LOC_Os01g11980, LOC_Os01g12020, LOC_Os01g12060, LOC_Os01g12090, LOC_Os01g12140, LOC_Os01g12180, LOC_Os01g12220, LOC_Os01g12230, LOC_Os01g12240, LOC_Os01g12270, LOC_Os01g12304, LOC_Os01g12310, LOC_Os01g12350, LOC_Os01g12374, LOC_Os01g12381, LOC_Os01g12390, LOC_Os01g12460,
LOC_Os01g12464, LOC_Os01g12470, LOC_Os01g12480, LOC_Os01g12500, LOC_Os01g12520, LOC_Os01g12540, LOC_Os01g12550, LOC_Os01g12610, LOC_Os01g12650, LOC_Os01g12670, LOC_Os01g12690, LOC_Os01g12700, LOC_Os01g12710, LOC_Os01g12780, LOC_Os01g12800, LOC_Os01g12860, LOC_Os01g12870, LOC_Os01g12880, LOC_Os01g12890, LOC_Os01g12910, LOC_Os01g12920, LOC_Os01g12940, LOC_Os01g12950, LOC_Os01g13010, LOC_Os01g13030,
LOC_Os01g13050, LOC_Os01g13070, LOC_Os01g13080, LOC_Os01g13100, LOC_Os01g13150, LOC_Os01g13170, LOC_Os01g13200, LOC_Os01g13250, LOC_Os01g13270, LOC_Os01g13310, LOC_Os01g13320, LOC_Os01g13330, LOC_Os01g13340, LOC_Os01g13420, LOC_Os01g13490, LOC_Os01g13500, LOC_Os01g13550, LOC_Os01g13590, LOC_Os01g13620, LOC_Os01g13660, LOC_Os01g13670, LOC_Os01g13680, LOC_Os01g13700, LOC_Os01g13710, LOC_Os01g13720,
LOC_Os01g13730, LOC_Os01g13800, LOC_Os01g13810, LOC_Os01g13820, LOC_Os01g13830, LOC_Os01g13840, LOC_Os01g13870, LOC_Os01g13900, LOC_Os01g13960, LOC_Os01g14040, LOC_Os01g14070, LOC_Os01g14080, LOC_Os01g14110, LOC_Os01g14120, LOC_Os01g14130, LOC_Os01g14170, LOC_Os01g14180, LOC_Os01g14190, LOC_Os01g14220, LOC_Os01g14230, LOC_Os01g14270, LOC_Os01g14280, LOC_Os01g14300, LOC_Os01g14320, LOC_Os01g14330,
LOC_Os01g14340, LOC_Os01g14360, LOC_Os01g14380, LOC_Os01g14410, LOC_Os01g14430, LOC_Os01g14440, LOC_Os01g14514, LOC_Os01g14540, LOC_Os01g14730, LOC_Os01g14750, LOC_Os01g14760, LOC_Os01g14770, LOC_Os01g14800, LOC_Os01g14820, LOC_Os01g14830, LOC_Os01g14840, LOC_Os01g14870, LOC_Os01g14880, LOC_Os01g14890, LOC_Os01g14900, LOC_Os01g14926, LOC_Os01g14932, LOC_Os01g14940, LOC_Os01g14960, LOC_Os01g14970,
LOC_Os01g15020, LOC_Os01g15210, LOC_Os01g15260, LOC_Os01g15270, LOC_Os01g15290, LOC_Os01g15300, LOC_Os01g15320, LOC_Os01g15390, LOC_Os01g15420, LOC_Os01g15510, LOC_Os01g15520, LOC_Os01g15530, LOC_Os01g15550, LOC_Os01g15590, LOC_Os01g15630, LOC_Os01g15640, LOC_Os01g15660, LOC_Os01g15780, LOC_Os01g15790, LOC_Os01g15800, LOC_Os01g15850, LOC_Os01g15860, LOC_Os01g15920, LOC_Os01g15934, LOC_Os01g15950,
LOC_Os01g16020, LOC_Os01g16030, LOC_Os01g16090, LOC_Os01g16100, LOC_Os01g16110, LOC_Os01g16146, LOC_Os01g16200, LOC_Os01g16210, LOC_Os01g16230, LOC_Os01g16280, LOC_Os01g16300, LOC_Os01g16310, LOC_Os01g16330, LOC_Os01g16340, LOC_Os01g16414, LOC_Os01g16440, LOC_Os01g16510, LOC_Os01g16540, LOC_Os01g16590, LOC_Os01g16610, LOC_Os01g16640, LOC_Os01g16670, LOC_Os01g16700, LOC_Os01g16714, LOC_Os01g16750,
LOC_Os01g16850, LOC_Os01g16890, LOC_Os01g16900, LOC_Os01g16910, LOC_Os01g16920, LOC_Os01g16930, LOC_Os01g16970, LOC_Os01g17000, LOC_Os01g17010, LOC_Os01g17020, LOC_Os01g17030, LOC_Os01g17040, LOC_Os01g17050, LOC_Os01g17065, LOC_Os01g17080, LOC_Os01g17120, LOC_Os01g17150, LOC_Os01g17160, LOC_Os01g17180, LOC_Os01g17279, LOC_Os01g17300, LOC_Os01g17320, LOC_Os01g17330, LOC_Os01g17370, LOC_Os01g17410,
LOC_Os01g17430, LOC_Os01g17450, LOC_Os01g17980, LOC_Os01g17990, LOC_Os01g18000, LOC_Os01g18010, LOC_Os01g18030, LOC_Os01g18060, LOC_Os01g18070, LOC_Os01g18130, LOC_Os01g18140, LOC_Os01g18150, LOC_Os01g18160, LOC_Os01g18200, LOC_Os01g18230, LOC_Os01g18250, LOC_Os01g18310, LOC_Os01g18320, LOC_Os01g18340, LOC_Os01g18350, LOC_Os01g18390, LOC_Os01g18400, LOC_Os01g18410, LOC_Os01g18440, LOC_Os01g18470,
LOC_Os01g18490, LOC_Os01g18500, LOC_Os01g18530, LOC_Os01g18560, LOC_Os01g18584, LOC_Os01g18660, LOC_Os01g18670, LOC_Os01g18680, LOC_Os01g18720, LOC_Os01g18730, LOC_Os01g18744, LOC_Os01g18760, LOC_Os01g18770, LOC_Os01g18790, LOC_Os01g18850, LOC_Os01g18860, LOC_Os01g18880, LOC_Os01g18950, LOC_Os01g18970, LOC_Os01g18980, LOC_Os01g19000, LOC_Os01g19010, LOC_Os01g19050, LOC_Os01g19080, LOC_Os01g19150,
LOC_Os01g19160, LOC_Os01g19170, LOC_Os01g19190, LOC_Os01g19200, LOC_Os01g19210, LOC_Os01g19230, LOC_Os01g19250, LOC_Os01g19260, LOC_Os01g19300, LOC_Os01g19320, LOC_Os01g19340, LOC_Os01g19350, LOC_Os01g19400, LOC_Os01g19470, LOC_Os01g19570, LOC_Os01g19610, LOC_Os01g19670, LOC_Os01g19780, LOC_Os01g19840, LOC_Os01g19894, LOC_Os01g19910, LOC_Os01g19970, LOC_Os01g19990, LOC_Os01g20000, LOC_Os01g20060,
LOC_Os01g20120, LOC_Os01g20140, LOC_Os01g20190, LOC_Os01g20206, LOC_Os01g20710, LOC_Os01g20720, LOC_Os01g20770, LOC_Os01g20800, LOC_Os01g20850, LOC_Os01g20860, LOC_Os01g20894, LOC_Os01g20910, LOC_Os01g20920, LOC_Os01g21100, LOC_Os01g21110, LOC_Os01g21260, LOC_Os01g21270, LOC_Os01g21290, LOC_Os01g21380, LOC_Os01g21390, LOC_Os01g21400, LOC_Os01g21490, LOC_Os01g21510, LOC_Os01g21520, LOC_Os01g21560,
LOC_Os01g21585, LOC_Os01g21590, LOC_Os01g21620, LOC_Os01g21660, LOC_Os01g21680, LOC_Os01g21700, LOC_Os01g21750, LOC_Os01g21780, LOC_Os01g21800, LOC_Os01g21810, LOC_Os01g21850, LOC_Os01g21860, LOC_Os01g21920, LOC_Os01g21940, LOC_Os01g21990, LOC_Os01g22000, LOC_Os01g22039, LOC_Os01g22050, LOC_Os01g22070, LOC_Os01g22080, LOC_Os01g22090, LOC_Os01g22100, LOC_Os01g22150, LOC_Os01g22190, LOC_Os01g22209,
LOC_Os01g22309, LOC_Os01g22390, LOC_Os01g22430, LOC_Os01g22440, LOC_Os01g22490, LOC_Os01g22500, LOC_Os01g22560, LOC_Os01g22570, LOC_Os01g22600, LOC_Os01g22630, LOC_Os01g22640, LOC_Os01g22720, LOC_Os01g22740, LOC_Os01g22850, LOC_Os01g22870, LOC_Os01g22880, LOC_Os01g23010, LOC_Os01g23060, LOC_Os01g23130, LOC_Os01g23144, LOC_Os01g23180, LOC_Os01g23239, LOC_Os01g23290, LOC_Os01g23330, LOC_Os01g23370,
LOC_Os01g23380, LOC_Os01g23390, LOC_Os01g23440, LOC_Os01g23460, LOC_Os01g23480, LOC_Os01g23520, LOC_Os01g23610, LOC_Os01g23630, LOC_Os01g23640, LOC_Os01g23650, LOC_Os01g23660, LOC_Os01g23770, LOC_Os01g23810, LOC_Os01g23820, LOC_Os01g23900, LOC_Os01g23940, LOC_Os01g23970, LOC_Os01g24070, LOC_Os01g24110, LOC_Os01g24120, LOC_Os01g24190, LOC_Os01g24210, LOC_Os01g24240, LOC_Os01g24260, LOC_Os01g24280,
LOC_Os01g24350, LOC_Os01g24420, LOC_Os01g24440, LOC_Os01g24480, LOC_Os01g24530, LOC_Os01g24590, LOC_Os01g24600, LOC_Os01g24620, LOC_Os01g24650, LOC_Os01g24690, LOC_Os01g24720, LOC_Os01g24750, LOC_Os01g24790, LOC_Os01g24820, LOC_Os01g24870, LOC_Os01g24930, LOC_Os01g24970, LOC_Os01g25070, LOC_Os01g25100, LOC_Os01g25110, LOC_Os01g25130, LOC_Os01g25189, LOC_Os01g25210, LOC_Os01g25230, LOC_Os01g25240,
LOC_Os01g25260, LOC_Os01g25270, LOC_Os01g25360, LOC_Os01g25520, LOC_Os01g25530, LOC_Os01g25540, LOC_Os01g25600, LOC_Os01g25610, LOC_Os01g25630, LOC_Os01g25650, LOC_Os01g25660, LOC_Os01g25700, LOC_Os01g25880, LOC_Os01g25890, LOC_Os01g25920, LOC_Os01g25940, LOC_Os01g26060, LOC_Os01g26080, LOC_Os01g26090, LOC_Os01g26100, LOC_Os01g26130, LOC_Os01g26280, LOC_Os01g26400, LOC_Os01g26930, LOC_Os01g26950,
LOC_Os01g26990, LOC_Os01g27020, LOC_Os01g27040, LOC_Os01g27050, LOC_Os01g27080, LOC_Os01g27160, LOC_Os01g27190, LOC_Os01g27280, LOC_Os01g27320, LOC_Os01g27390, LOC_Os01g27510, LOC_Os01g27570, LOC_Os01g27650, LOC_Os01g27680, LOC_Os01g27710, LOC_Os01g27790, LOC_Os01g27800, LOC_Os01g27820, LOC_Os01g27880, LOC_Os01g27890, LOC_Os01g27910, LOC_Os01g27990, LOC_Os01g28000, LOC_Os01g28050, LOC_Os01g28150,
LOC_Os01g28160, LOC_Os01g28170, LOC_Os01g28184, LOC_Os01g28200, LOC_Os01g28290, LOC_Os01g28350, LOC_Os01g28370, LOC_Os01g28400, LOC_Os01g28410, LOC_Os01g28570, LOC_Os01g28580, LOC_Os01g28650, LOC_Os01g28710, LOC_Os01g28720, LOC_Os01g28790, LOC_Os01g28894, LOC_Os01g28910, LOC_Os01g28920, LOC_Os01g28930, LOC_Os01g28970, LOC_Os01g29030, LOC_Os01g29150, LOC_Os01g29160, LOC_Os01g29210, LOC_Os01g29250,
LOC_Os01g29390, LOC_Os01g29550, LOC_Os01g29580, LOC_Os01g29590, LOC_Os01g29600, LOC_Os01g29690, LOC_Os01g29710, LOC_Os01g29760, LOC_Os01g29790, LOC_Os01g29820, LOC_Os01g29830, LOC_Os01g31124, LOC_Os01g31170, LOC_Os01g31310, LOC_Os01g31360, LOC_Os01g31450, LOC_Os01g31480, LOC_Os01g31494, LOC_Os01g31560, LOC_Os01g31570, LOC_Os01g31629, LOC_Os01g31760, LOC_Os01g31780, LOC_Os01g31810, LOC_Os01g31820,
LOC_Os01g31830, LOC_Os01g31860, LOC_Os01g31890, LOC_Os01g31910, LOC_Os01g31920, LOC_Os01g31950, LOC_Os01g32000, LOC_Os01g32140, LOC_Os01g32170, LOC_Os01g32184, LOC_Os01g32380, LOC_Os01g32410, LOC_Os01g32460, LOC_Os01g32540, LOC_Os01g32550, LOC_Os01g32560, LOC_Os01g32710, LOC_Os01g32860, LOC_Os01g32920, LOC_Os01g32940, LOC_Os01g32950, LOC_Os01g32964, LOC_Os01g32980, LOC_Os01g32990, LOC_Os01g33050,
LOC_Os01g33070, LOC_Os01g33360, LOC_Os01g33410, LOC_Os01g33450, LOC_Os01g33490, LOC_Os01g33630, LOC_Os01g33650, LOC_Os01g33784, LOC_Os01g33820, LOC_Os01g33830, LOC_Os01g33869, LOC_Os01g33900, LOC_Os01g33940, LOC_Os01g33980, LOC_Os01g34010, LOC_Os01g34030, LOC_Os01g34040, LOC_Os01g34060, LOC_Os01g34080, LOC_Os01g34090, LOC_Os01g34110, LOC_Os01g34130, LOC_Os01g34180, LOC_Os01g34190, LOC_Os01g34200,
LOC_Os01g34230, LOC_Os01g34260, LOC_Os01g34330, LOC_Os01g34390, LOC_Os01g34410, LOC_Os01g34420, LOC_Os01g34460, LOC_Os01g34470, LOC_Os01g34480, LOC_Os01g34490, LOC_Os01g34520, LOC_Os01g34530, LOC_Os01g34610, LOC_Os01g34614, LOC_Os01g34620, LOC_Os01g34670, LOC_Os01g34710, LOC_Os01g34810, LOC_Os01g34900, LOC_Os01g34940, LOC_Os01g34970, LOC_Os01g35110, LOC_Os01g35149, LOC_Os01g35170, LOC_Os01g35270,
LOC_Os01g35310, LOC_Os01g35370, LOC_Os01g35430, LOC_Os01g35530, LOC_Os01g35560, LOC_Os01g35580, LOC_Os01g35590, LOC_Os01g35720, LOC_Os01g35760, LOC_Os01g35789, LOC_Os01g35810, LOC_Os01g35830, LOC_Os01g35840, LOC_Os01g35850, LOC_Os01g35860, LOC_Os01g35880, LOC_Os01g35910, LOC_Os01g35950, LOC_Os01g35960, LOC_Os01g35990, LOC_Os01g36030, LOC_Os01g36064, LOC_Os01g36090, LOC_Os01g36100, LOC_Os01g36110,
LOC_Os01g36120, LOC_Os01g36130, LOC_Os01g36200, LOC_Os01g36220, LOC_Os01g36229, LOC_Os01g36270, LOC_Os01g36340, LOC_Os01g36380, LOC_Os01g36390, LOC_Os01g36460, LOC_Os01g36530, LOC_Os01g36540, LOC_Os01g36600, LOC_Os01g36610, LOC_Os01g36630, LOC_Os01g36690, LOC_Os01g36720, LOC_Os01g36772, LOC_Os01g36790, LOC_Os01g36810, LOC_Os01g36830, LOC_Os01g36840, LOC_Os01g36850, LOC_Os01g36860, LOC_Os01g36870,
LOC_Os01g36930, LOC_Os01g36940, LOC_Os01g36970, LOC_Os01g37040, LOC_Os01g37090, LOC_Os01g37180, LOC_Os01g37200, LOC_Os01g37220, LOC_Os01g37260, LOC_Os01g37310, LOC_Os01g37340, LOC_Os01g37370, LOC_Os01g37380, LOC_Os01g37390, LOC_Os01g37400, LOC_Os01g37410, LOC_Os01g37510, LOC_Os01g37550, LOC_Os01g37600, LOC_Os01g37610, LOC_Os01g37720, LOC_Os01g37790, LOC_Os01g37800, LOC_Os01g37810, LOC_Os01g37820,
LOC_Os01g37825, LOC_Os01g37842, LOC_Os01g37850, LOC_Os01g37880, LOC_Os01g37900, LOC_Os01g37920, LOC_Os01g37950, LOC_Os01g37970, LOC_Os01g38000, LOC_Os01g38030, LOC_Os01g38040, LOC_Os01g38090, LOC_Os01g38100, LOC_Os01g38180, LOC_Os01g38280, LOC_Os01g38290, LOC_Os01g38310, LOC_Os01g38440, LOC_Os01g38550, LOC_Os01g38580, LOC_Os01g38620, LOC_Os01g38660, LOC_Os01g38680, LOC_Os01g38690, LOC_Os01g38700,
LOC_Os01g38710, LOC_Os01g38750, LOC_Os01g38860, LOC_Os01g38890, LOC_Os01g38910, LOC_Os01g38960, LOC_Os01g38970, LOC_Os01g39040, LOC_Os01g39070, LOC_Os01g39080, LOC_Os01g39100, LOC_Os01g39120, LOC_Os01g39134, LOC_Os01g39136, LOC_Os01g39150, LOC_Os01g39170, LOC_Os01g39220, LOC_Os01g39250, LOC_Os01g39270, LOC_Os01g39280, LOC_Os01g39310, LOC_Os01g39320, LOC_Os01g39350, LOC_Os01g39464, LOC_Os01g39590,
LOC_Os01g39670, LOC_Os01g39700, LOC_Os01g39760, LOC_Os01g39780, LOC_Os01g39870, LOC_Os01g39950, LOC_Os01g39960, LOC_Os01g40000, LOC_Os01g40030, LOC_Os01g40050, LOC_Os01g40070, LOC_Os01g40080, LOC_Os01g40094, LOC_Os01g40140, LOC_Os01g40170, LOC_Os01g40240, LOC_Os01g40250, LOC_Os01g40320, LOC_Os01g40390, LOC_Os01g40400, LOC_Os01g40410, LOC_Os01g40470, LOC_Os01g40499, LOC_Os01g40520, LOC_Os01g40540,
LOC_Os01g40560, LOC_Os01g40570, LOC_Os01g40600, LOC_Os01g40620, LOC_Os01g40640, LOC_Os01g40650, LOC_Os01g40670, LOC_Os01g40680, LOC_Os01g40690, LOC_Os01g40720, LOC_Os01g40730, LOC_Os01g40820, LOC_Os01g40830, LOC_Os01g40840, LOC_Os01g40940, LOC_Os01g40950, LOC_Os01g40980, LOC_Os01g40990, LOC_Os01g41020, LOC_Os01g41040, LOC_Os01g41060, LOC_Os01g41110, LOC_Os01g41170, LOC_Os01g41190, LOC_Os01g41210,
LOC_Os01g41250, LOC_Os01g41280, LOC_Os01g41290, LOC_Os01g41340, LOC_Os01g41400, LOC_Os01g41410, LOC_Os01g41600, LOC_Os01g41700, LOC_Os01g41710, LOC_Os01g41720, LOC_Os01g41740, LOC_Os01g41760, LOC_Os01g41790, LOC_Os01g41820, LOC_Os01g41850, LOC_Os01g41920, LOC_Os01g41960, LOC_Os01g41970, LOC_Os01g42020, LOC_Os01g42040, LOC_Os01g42100, LOC_Os01g42120, LOC_Os01g42130, LOC_Os01g42140, LOC_Os01g42210,
LOC_Os01g42220, LOC_Os01g42280, LOC_Os01g42320, LOC_Os01g42370, LOC_Os01g42400, LOC_Os01g42420, LOC_Os01g42440, LOC_Os01g42470, LOC_Os01g42480, LOC_Os01g42490, LOC_Os01g42500, LOC_Os01g42510, LOC_Os01g42540, LOC_Os01g42550, LOC_Os01g42600, LOC_Os01g42630, LOC_Os01g42640, LOC_Os01g42660, LOC_Os01g42690, LOC_Os01g42710, LOC_Os01g42740, LOC_Os01g42800, LOC_Os01g42810, LOC_Os01g42840, LOC_Os01g42850,
LOC_Os01g42870, LOC_Os01g42880, LOC_Os01g42909, LOC_Os01g42934, LOC_Os01g42950, LOC_Os01g42960, LOC_Os01g42980, LOC_Os01g42990, LOC_Os01g43020, LOC_Os01g43050, LOC_Os01g43060, LOC_Os01g43100, LOC_Os01g43130, LOC_Os01g43140, LOC_Os01g43150, LOC_Os01g43170, LOC_Os01g43200, LOC_Os01g43250, LOC_Os01g43260, LOC_Os01g43270, LOC_Os01g43310, LOC_Os01g43360, LOC_Os01g43390, LOC_Os01g43400, LOC_Os01g43410,
LOC_Os01g43440, LOC_Os01g43450, LOC_Os01g43470, LOC_Os01g43500, LOC_Os01g43510, LOC_Os01g43520, LOC_Os01g43560, LOC_Os01g43570, LOC_Os01g43630, LOC_Os01g43670, LOC_Os01g43690, LOC_Os01g43700, LOC_Os01g43790, LOC_Os01g43820, LOC_Os01g43860, LOC_Os01g43880, LOC_Os01g43890, LOC_Os01g44000, LOC_Os01g44100, LOC_Os01g44110, LOC_Os01g44180, LOC_Os01g44190, LOC_Os01g44250, LOC_Os01g44270, LOC_Os01g44310,
LOC_Os01g44320, LOC_Os01g44330, LOC_Os01g44370, LOC_Os01g44394, LOC_Os01g45000, LOC_Os01g45020, LOC_Os01g45040, LOC_Os01g45050, LOC_Os01g45060, LOC_Os01g45090, LOC_Os01g45120, LOC_Os01g45130, LOC_Os01g45150, LOC_Os01g45260, LOC_Os01g45290, LOC_Os01g45310, LOC_Os01g45350, LOC_Os01g45390, LOC_Os01g45410, LOC_Os01g45460, LOC_Os01g45580, LOC_Os01g45620, LOC_Os01g45630, LOC_Os01g45640, LOC_Os01g45750,
LOC_Os01g45770, LOC_Os01g45780, LOC_Os01g45800, LOC_Os01g45850, LOC_Os01g45940, LOC_Os01g45990, LOC_Os01g46040, LOC_Os01g46080, LOC_Os01g46090, LOC_Os01g46110, LOC_Os01g46200, LOC_Os01g46210, LOC_Os01g46230, LOC_Os01g46250, LOC_Os01g46300, LOC_Os01g46440, LOC_Os01g46554, LOC_Os01g46580, LOC_Os01g46590, LOC_Os01g46650, LOC_Os01g46670, LOC_Os01g46680, LOC_Os01g46700, LOC_Os01g46710, LOC_Os01g46720,
LOC_Os01g46780, LOC_Os01g46800, LOC_Os01g46830, LOC_Os01g46870, LOC_Os01g46890, LOC_Os01g46900, LOC_Os01g46920, LOC_Os01g47020, LOC_Os01g47050, LOC_Os01g47100, LOC_Os01g47160, LOC_Os01g47190, LOC_Os01g47210, LOC_Os01g47230, LOC_Os01g47256, LOC_Os01g47270, LOC_Os01g47300, LOC_Os01g47310, LOC_Os01g47360, LOC_Os01g47420, LOC_Os01g47450, LOC_Os01g47480, LOC_Os01g47500, LOC_Os01g47570, LOC_Os01g47610,
LOC_Os01g47620, LOC_Os01g47630, LOC_Os01g47650, LOC_Os01g47660, LOC_Os01g47670, LOC_Os01g47690, LOC_Os01g47780, LOC_Os01g47880, LOC_Os01g47910, LOC_Os01g47950, LOC_Os01g47970, LOC_Os01g48070, LOC_Os01g48140, LOC_Os01g48170, LOC_Os01g48210, LOC_Os01g48220, LOC_Os01g48230, LOC_Os01g48260, LOC_Os01g48290, LOC_Os01g48380, LOC_Os01g48446, LOC_Os01g48490, LOC_Os01g48540, LOC_Os01g48650, LOC_Os01g48780,
LOC_Os01g48810, LOC_Os01g48920, LOC_Os01g48950, LOC_Os01g49010, LOC_Os01g49060, LOC_Os01g49070, LOC_Os01g49080, LOC_Os01g49110, LOC_Os01g49150, LOC_Os01g49154, LOC_Os01g49180, LOC_Os01g49190, LOC_Os01g49210, LOC_Os01g49270, LOC_Os01g49290, LOC_Os01g49330, LOC_Os01g49340, LOC_Os01g49350, LOC_Os01g49420, LOC_Os01g49440, LOC_Os01g49460, LOC_Os01g49670, LOC_Os01g49680, LOC_Os01g49770, LOC_Os01g49780,
LOC_Os01g49790, LOC_Os01g49810, LOC_Os01g49870, LOC_Os01g49890, LOC_Os01g49900, LOC_Os01g49960, LOC_Os01g49970, LOC_Os01g50032, LOC_Os01g50040, LOC_Os01g50060, LOC_Os01g50070, LOC_Os01g50100, LOC_Os01g50140, LOC_Os01g50230, LOC_Os01g50370, LOC_Os01g50430, LOC_Os01g50510, LOC_Os01g50560, LOC_Os01g50650, LOC_Os01g50730, LOC_Os01g50740, LOC_Os01g50790, LOC_Os01g50820, LOC_Os01g50880, LOC_Os01g50930,
LOC_Os01g50934, LOC_Os01g50970, LOC_Os01g51030, LOC_Os01g51060, LOC_Os01g51170, LOC_Os01g51190, LOC_Os01g51230, LOC_Os01g51270, LOC_Os01g51370, LOC_Os01g51390, LOC_Os01g51430, LOC_Os01g51480, LOC_Os01g51490, LOC_Os01g51560, LOC_Os01g51590, LOC_Os01g51620, LOC_Os01g51634, LOC_Os01g51650, LOC_Os01g51660, LOC_Os01g51690, LOC_Os01g51700, LOC_Os01g51720, LOC_Os01g51730, LOC_Os01g51770, LOC_Os01g51904,
LOC_Os01g51950, LOC_Os01g52020, LOC_Os01g52060, LOC_Os01g52080, LOC_Os01g52090, LOC_Os01g52130, LOC_Os01g52260, LOC_Os01g52390, LOC_Os01g52410, LOC_Os01g52420, LOC_Os01g52430, LOC_Os01g52440, LOC_Os01g52490, LOC_Os01g52590, LOC_Os01g52594, LOC_Os01g52630, LOC_Os01g52670, LOC_Os01g52780, LOC_Os01g52810, LOC_Os01g52864, LOC_Os01g52880, LOC_Os01g52910, LOC_Os01g52960, LOC_Os01g52970, LOC_Os01g53060,
LOC_Os01g53070, LOC_Os01g53100, LOC_Os01g53140, LOC_Os01g53170, LOC_Os01g53180, LOC_Os01g53190, LOC_Os01g53220, LOC_Os01g53230, LOC_Os01g53240, LOC_Os01g53250, LOC_Os01g53280, LOC_Os01g53294, LOC_Os01g53340, LOC_Os01g53360, LOC_Os01g53370, LOC_Os01g53440, LOC_Os01g53450, LOC_Os01g53460, LOC_Os01g53500, LOC_Os01g53610, LOC_Os01g53630, LOC_Os01g53650, LOC_Os01g53720, LOC_Os01g53750, LOC_Os01g53760,
LOC_Os01g53810, LOC_Os01g53820, LOC_Os01g53830, LOC_Os01g53840, LOC_Os01g53850, LOC_Os01g53860, LOC_Os01g53870, LOC_Os01g53940, LOC_Os01g54000, LOC_Os01g54020, LOC_Os01g54030, LOC_Os01g54119, LOC_Os01g54230, LOC_Os01g54340, LOC_Os01g54360, LOC_Os01g54370, LOC_Os01g54380, LOC_Os01g54390, LOC_Os01g54450, LOC_Os01g54460, LOC_Os01g54540, LOC_Os01g54600, LOC_Os01g54620, LOC_Os01g54630, LOC_Os01g54640,
LOC_Os01g54650, LOC_Os01g54660, LOC_Os01g54680, LOC_Os01g54714, LOC_Os01g54750, LOC_Os01g54770, LOC_Os01g54784, LOC_Os01g54850, LOC_Os01g54860, LOC_Os01g54870, LOC_Os01g54890, LOC_Os01g54900, LOC_Os01g54910, LOC_Os01g54960, LOC_Os01g54980, LOC_Os01g54990, LOC_Os01g55020, LOC_Os01g55070, LOC_Os01g55090, LOC_Os01g55094, LOC_Os01g55120, LOC_Os01g55130, LOC_Os01g55170, LOC_Os01g55180, LOC_Os01g55220,
LOC_Os01g55250, LOC_Os01g55280, LOC_Os01g55290, LOC_Os01g55300, LOC_Os01g55410, LOC_Os01g55580, LOC_Os01g55620, LOC_Os01g55650, LOC_Os01g55660, LOC_Os01g55720, LOC_Os01g55730, LOC_Os01g55740, LOC_Os01g55799, LOC_Os01g55830, LOC_Os01g55850, LOC_Os01g55870, LOC_Os01g55880, LOC_Os01g55890, LOC_Os01g55900, LOC_Os01g55910, LOC_Os01g55920, LOC_Os01g55960, LOC_Os01g55974, LOC_Os01g56050, LOC_Os01g56070,
LOC_Os01g56090, LOC_Os01g56100, LOC_Os01g56110, LOC_Os01g56120, LOC_Os01g56130, LOC_Os01g56140, LOC_Os01g56150, LOC_Os01g56160, LOC_Os01g56170, LOC_Os01g56180, LOC_Os01g56190, LOC_Os01g56210, LOC_Os01g56220, LOC_Os01g56235, LOC_Os01g56310, LOC_Os01g56420, LOC_Os01g56430, LOC_Os01g56480, LOC_Os01g56560, LOC_Os01g56590, LOC_Os01g56620, LOC_Os01g56640, LOC_Os01g56670, LOC_Os01g56720, LOC_Os01g56780
